Protoporphyrin-IX biosynthesis in Dyadobacter soli

Class: Porphyrin-containing compound metabolism. Proteins placed by automatic annotation (unreviewed entries).

Sub-pathway: 5-aminolevulinate from L-glutamyl-tRNA(Glu)
Step 1 of 2: glutamyl-tRNA reductase (EC 1.2.1.70). Genes: hemA (SAMN04487996_103227, A0A1G6ZTQ2)
  (S)-4-amino-5-oxopentanoate + tRNA(Glu) + NADP(+) = L-glutamyl-tRNA(Glu) + NADPH + H(+) [RHEA:12344]
Step 2 of 2: glutamate-1-semialdehyde 2,1-aminomutase (EC 5.4.3.8). Genes: hemL (SAMN04487996_11069, A0A1G7KBD6)
  (S)-4-amino-5-oxopentanoate = 5-aminolevulinate [RHEA:14265]

Sub-pathway: coproporphyrinogen-III from 5-aminolevulinate
Step 1 of 4: porphobilinogen synthase (EC 4.2.1.24). Genes: SAMN04487996_106143 (A0A1G7ER93)
  2 5-aminolevulinate = porphobilinogen + 2 H2O + H(+) [RHEA:24064]
Step 4 of 4: uroporphyrinogen decarboxylase (EC 4.1.1.37). Genes: hemE (SAMN04487996_12879, A0A1G7ZMT7)
  uroporphyrinogen III + 4 H(+) = coproporphyrinogen III + 4 CO2 [RHEA:19865]

Sub-pathway: protoporphyrinogen-IX from coproporphyrinogen-III (AdoMet route)
Step 1 of 1: coproporphyrinogen dehydrogenase (EC 1.3.98.3). Genes: SAMN04487996_112177 (A0A1G7NY09)
  coproporphyrinogen III + 2 S-adenosyl-L-methionine = protoporphyrinogen IX + 2 5'-deoxyadenosine + 2 L-methionine + 2 CO2 [RHEA:15425]

Sub-pathway: protoporphyrin-IX from protoporphyrinogen-IX
Step 1 of 1. Genes: SAMN04487996_13341 (A0A1G8BIG9)
  protoporphyrinogen IX + 3 A = protoporphyrin IX + 3 AH2 [RHEA:62000]
